KDO(2)-lipid A biosynthesis in Pseudomonas deceptionensis

Class: Glycolipid biosynthesis. Proteins placed by automatic annotation (unreviewed entries).

Sub-pathway: KDO(2)-lipid A from CMP-3-deoxy-D-manno-octulosonate and lipid IV(A)
Step 3 of 4: Kdo2-lipid IVA acyltransferase (EC 2.3.1.241). Genes: lpxL (SAMN04489800_2328, A0A0J6GFV7)
  an alpha-Kdo-(2->4)-alpha-Kdo-(2->6)-lipid IVA + a fatty acyl-[ACP] = an alpha-Kdo-(2->4)-alpha-Kdo-(2->6)-(acyl)-lipid IVA + holo-[ACP] [RHEA:69396]

Not placed at a step:
Other members. Genes: acpP (SAMN04489800_2117, A0A0J6G985)
